Pathway: Riboflavin metabolism - Veillonella atypica
KEGG pathway vat00740
Organism: Veillonella atypica (Prokaryotes > Bacteria > other Bacillota > Veillonella)
Derived from the reference map by orthology, which does not show that the pathway is active here.
Class: Metabolism > Metabolism of cofactors and vitamins

Riboflavin biosynthesis, plants and bacteria, GTP => riboflavin/FMN/FAD (module M00125, complete in this genome)
(1) GTP => 2,5-Diamino-6-(5-phospho-D-ribosylamino)pyrimidin-4(3H)-one. GTP + 4 H2O <=> Formate + 2,5-Diamino-6-(5-phospho-D-ribosylamino)pyrimidin-4(3H)-one + 2 Orthophosphate (R00425, EC 3.5.4.25). Catalysed by 3,4-dihydroxy 2-butanone 4-phosphate synthase / GTP cyclohydrolase II: B7L28_04600.
(2) 2,5-Diamino-6-(5-phospho-D-ribosylamino)pyrimidin-4(3H)-one => 5-Amino-6-(5'-phosphoribosylamino)uracil. 2,5-Diamino-6-(5-phospho-D-ribosylamino)pyrimidin-4(3H)-one + H2O <=> 5-Amino-6-(5'-phosphoribosylamino)uracil + Ammonia (R03459, EC 3.5.4.26). Catalysed by diaminohydroxyphosphoribosylaminopyrimidine deaminase / 5-amino-6-(5-phosphoribosylamino)uracil reductase: B7L28_04610.
(3) 5-Amino-6-(5'-phosphoribosylamino)uracil => 5-Amino-6-(5'-phospho-D-ribitylamino)uracil. 5-Amino-6-(5'-phospho-D-ribitylamino)uracil + NADP+ <=> 5-Amino-6-(5'-phosphoribosylamino)uracil + NADPH + H+ (R03458, EC 1.1.1.193). Catalysed by diaminohydroxyphosphoribosylaminopyrimidine deaminase / 5-amino-6-(5-phosphoribosylamino)uracil reductase: B7L28_04610.
(4) 5-Amino-6-(5'-phospho-D-ribitylamino)uracil => 5-Amino-6-(1-D-ribitylamino)uracil. Reaction R07280. No gene is listed for this step.
(5) New starting compound: D-Ribulose 5-phosphate => L-3,4-Dihydroxybutan-2-one 4-phosphate. D-Ribulose 5-phosphate <=> L-3,4-Dihydroxybutan-2-one 4-phosphate + Formate (R07281, EC 4.1.99.12). Catalysed by 3,4-dihydroxy 2-butanone 4-phosphate synthase / GTP cyclohydrolase II: B7L28_04600.
(6) 5-Amino-6-(1-D-ribitylamino)uracil + L-3,4-Dihydroxybutan-2-one 4-phosphate => 6,7-Dimethyl-8-(D-ribityl)lumazine. 5-Amino-6-(1-D-ribitylamino)uracil + L-3,4-Dihydroxybutan-2-one 4-phosphate <=> 6,7-Dimethyl-8-(D-ribityl)lumazine + 2 H2O + Orthophosphate (R04457, EC 2.5.1.78). Catalysed by 6,7-dimethyl-8-ribityllumazine synthase: B7L28_04595.
(7) 6,7-Dimethyl-8-(D-ribityl)lumazine => Riboflavin. 2 6,7-Dimethyl-8-(D-ribityl)lumazine <=> Riboflavin + 5-Amino-6-(1-D-ribitylamino)uracil (R00066, EC 2.5.1.9). Catalysed by riboflavin synthase: B7L28_04605.
(8) Riboflavin => FMN. ATP + Riboflavin <=> ADP + FMN (R00549, EC 2.7.1.26). Catalysed by riboflavin kinase / FMN adenylyltransferase: B7L28_03795.
(9) FMN => FAD. ATP + FMN <=> Diphosphate + FAD (R00161, EC 2.7.7.2). Catalysed by riboflavin kinase / FMN adenylyltransferase: B7L28_03795.

Further reactions
- Dimethylallyl diphosphate => Dimethylallyl phosphate. Dimethylallyl diphosphate + H2O <=> Dimethylallyl phosphate + Orthophosphate (R12896, EC 3.6.1.-). Catalysed by ADP-ribose diphosphatase: B7L28_03720.
- Prenol => Dimethylallyl phosphate. Prenol + ATP <=> Dimethylallyl phosphate + ADP (R12897, EC 2.7.1.-). Catalysed by hydroxyethylthiazole kinase: B7L28_01725.

Modules complete in this genome
- Riboflavin biosynthesis, plants and bacteria, GTP => riboflavin/FMN/FAD (M00125)
